MapMan bin: Photosynthesis > photophosphorylation > photosystem II > LHC-II complex > component LHCb6
Species: Lotus japonicus
Database: MapMan bin assignment (PLAZA 5.0)
Identifier: 1.1.1.1.4
Parent bin: Photosynthesis > photophosphorylation > photosystem II > LHC-II complex

Genes assigned to this bin (1):
- Lj6g0003994
